L-kynurenine degradation in Micromonospora robiginosa

Class: Amino-acid degradation. Proteins placed by automatic annotation (unreviewed entries).

Sub-pathway: L-alanine and anthranilate from L-kynurenine
Step 1 of 1: kynureninase (EC 3.7.1.3). Genes: kynU (H1D33_00410, A0A7L6B6B3)
  L-kynurenine + H2O = anthranilate + L-alanine + H(+) [RHEA:16813]
  3-hydroxy-L-kynurenine + H2O = 3-hydroxyanthranilate + L-alanine + H(+) [RHEA:25143]
